Organism: Pseudoalteromonas piratica. Proteins placed by automatic annotation (unreviewed entries).

Member: apolipoprotein N-acyltransferase (EC 2.3.1.269). Genes: lnt (OM33_09105, A0A0A7EFH5)
  N-terminal S-1,2-diacyl-sn-glyceryl-L-cysteinyl-[lipoprotein] + a glycerophospholipid = N-acyl-S-1,2-diacyl-sn-glyceryl-L-cysteinyl-[lipoprotein] + a 2-acyl-sn-glycero-3-phospholipid + H(+) [RHEA:48228]

Pathway: lipoprotein biosynthesis (N-acyl transfer) (protein modification) in Pseudoalteromonas piratica.
